N-acetylmuramate degradation in Streptomyces cadmiisoli

Class: Amino-sugar metabolism. Proteins placed by automatic annotation (unreviewed entries).

Member: N-acetylmuramic acid 6-phosphate etherase (EC 4.2.1.126). Genes: murQ (DN051_21735, A0A2Z4J1N5), murQ (DN051_04070, A0A2Z4JBC8)
  N-acetyl-D-muramate 6-phosphate + H2O = N-acetyl-D-glucosamine 6-phosphate + (R)-lactate [RHEA:26410]
